S-adenosylmethioninamine biosynthesis in Candidatus Tachikawaea gelatinosa

Class: Amine and polyamine biosynthesis. Proteins placed by automatic annotation (unreviewed entries).

Sub-pathway: S-adenosylmethioninamine from S-adenosyl-L-methionine
Step 1 of 1: adenosylmethionine decarboxylase (EC 4.1.1.50). Genes: speD (TGUWTKB_2680, A0A090AQ90)
  S-adenosyl-L-methionine + H(+) = S-adenosyl 3-(methylsulfanyl)propylamine + CO2 [RHEA:15981]
